Organism: Armillaria solidipes. Proteins placed by automatic annotation (unreviewed entries).

Other members. Genes: ARMSODRAFT_957231 (A0A2H3BIR2), ARMSODRAFT_914730 (A0A2H3BU41), ARMSODRAFT_1003561 (A0A2H3C0R3), ARMSODRAFT_993052 (A0A2H3CDC4)

Pathway: ergot alkaloid biosynthesis (alkaloid biosynthesis) in Armillaria solidipes.
